Pathway: RNA polymerase - Utexia brackfieldae
KEGG pathway ubr03020
Organism: Utexia brackfieldae (Prokaryotes > Bacteria > other Gammaproteobacteria > Utexia)
Projected from a reference pathway through KEGG orthologs, so not all of it need apply to this organism.
Only part of this genome's gene assignments is listed here.
Class: Genetic Information Processing > Transcription

## Genes
* rpoA (RHO15_02140): DNA-directed RNA polymerase subunit alpha [K03040; EC 2.7.7.6]
* rpoB (RHO15_00820): DNA-directed RNA polymerase subunit beta [K03043; EC 2.7.7.6]
* rpoC (RHO15_00815): DNA-directed RNA polymerase subunit beta' [K03046; EC 2.7.7.6]
* rpoZ (RHO15_04075): DNA-directed RNA polymerase subunit omega [K03060; EC 2.7.7.6]
